Pathway: Aminoacyl-tRNA biosynthesis - Microcoleus vaginatus
KEGG pathway mvag00970
Organism: Microcoleus vaginatus (Prokaryotes > Bacteria > Cyanobacteriota > Microcoleus)
Genes are placed on KEGG's reference pathway by orthology. The organism may not use every step.
Class: Genetic Information Processing > Translation

Reactions
  L-Tyrosine => L-Tyrosyl-tRNA(Tyr). ATP + L-Tyrosine + tRNA(Tyr) <=> AMP + Diphosphate + L-Tyrosyl-tRNA(Tyr) (R02918, EC 6.1.1.1). Catalysed by tyrosyl-tRNA synthetase: D0A34_17000.
  L-Alanine => L-Alanyl-tRNA. ATP + L-Alanine + tRNA(Ala) <=> AMP + Diphosphate + L-Alanyl-tRNA (R03038, EC 6.1.1.7). Catalysed by alanyl-tRNA synthetase: D0A34_08100.
  L-Arginine => L-Arginyl-tRNA(Arg). ATP + L-Arginine + tRNA(Arg) <=> AMP + Diphosphate + L-Arginyl-tRNA(Arg) (R03646, EC 6.1.1.19). Catalysed by arginyl-tRNA synthetase: D0A34_19015.
  L-Asparagine => L-Asparaginyl-tRNA(Asn). ATP + L-Asparagine + tRNA(Asn) <=> AMP + Diphosphate + L-Asparaginyl-tRNA(Asn) (R03648, EC 6.1.1.22). Catalysed by asparaginyl-tRNA synthetase: D0A34_14675.
  L-Asparaginyl-tRNA(Asn) => L-Aspartyl-tRNA(Asn). L-Asparaginyl-tRNA(Asn) + L-Glutamate + Orthophosphate + ADP <=> L-Aspartyl-tRNA(Asn) + L-Glutamine + ATP + H2O (R04212, EC 6.3.5.6). Catalysed by aspartyl-tRNA(Asn)/glutamyl-tRNA(Gln) amidotransferase subunit A: gatA (D0A34_18040), D0A34_17585; aspartyl-tRNA(Asn)/glutamyl-tRNA(Gln) amidotransferase subunit B: gatB (D0A34_08465); aspartyl-tRNA(Asn)/glutamyl-tRNA(Gln) amidotransferase subunit C: gatC (D0A34_00525).
  L-Cysteine => L-Cysteinyl-tRNA(Cys). ATP + L-Cysteine + tRNA(Cys) <=> AMP + Diphosphate + L-Cysteinyl-tRNA(Cys) (R03650, EC 6.1.1.16). Catalysed by cysteinyl-tRNA synthetase: D0A34_11155.
  Glutaminyl-tRNA => L-Glutamyl-tRNA(Gln). Glutaminyl-tRNA + L-Glutamate + Orthophosphate + ADP <=> L-Glutamyl-tRNA(Gln) + L-Glutamine + ATP + H2O (R03905, EC 6.3.5.7). Catalysed by aspartyl-tRNA(Asn)/glutamyl-tRNA(Gln) amidotransferase subunit A: gatA, D0A34_17585; aspartyl-tRNA(Asn)/glutamyl-tRNA(Gln) amidotransferase subunit B: gatB; aspartyl-tRNA(Asn)/glutamyl-tRNA(Gln) amidotransferase subunit C: gatC.
  Glycine => Glycyl-tRNA(Gly). ATP + Glycine + tRNA(Gly) <=> AMP + Diphosphate + Glycyl-tRNA(Gly) (R03654, EC 6.1.1.14). Catalysed by glycyl-tRNA synthetase alpha chain: glyQ (D0A34_07200); glycyl-tRNA synthetase beta chain: D0A34_05580.
  L-Histidine => L-Histidyl-tRNA(His). ATP + L-Histidine + tRNA(His) <=> AMP + Diphosphate + L-Histidyl-tRNA(His) (R03655, EC 6.1.1.21). Catalysed by histidyl-tRNA synthetase: D0A34_20245.
  L-Isoleucine => L-Isoleucyl-tRNA(Ile). ATP + L-Isoleucine + tRNA(Ile) <=> AMP + Diphosphate + L-Isoleucyl-tRNA(Ile) (R03656, EC 6.1.1.5). Catalysed by isoleucyl-tRNA synthetase: D0A34_25055.
  L-Leucine => L-Leucyl-tRNA. ATP + L-Leucine + tRNA(Leu) <=> AMP + Diphosphate + L-Leucyl-tRNA (R03657, EC 6.1.1.4). Catalysed by leucyl-tRNA synthetase: leuS (D0A34_08515).
  L-Lysine => L-Lysyl-tRNA. ATP + L-Lysine + tRNA(Lys) <=> AMP + Diphosphate + L-Lysyl-tRNA (R03658, EC 6.1.1.6). Catalysed by lysyl-tRNA synthetase, class II: lysS (D0A34_22730).
  L-Methionine => L-Methionyl-tRNA. ATP + L-Methionine + tRNA(Met) <=> AMP + Diphosphate + L-Methionyl-tRNA (R03659, EC 6.1.1.10). Catalysed by methionyl-tRNA synthetase: D0A34_10090.
  L-Methionyl-tRNA + 10-Formyltetrahydrofolate <=> Tetrahydrofolate + N-Formylmethionyl-tRNA (R03940, EC 2.1.2.9). Catalysed by methionyl-tRNA formyltransferase: D0A34_10450.
  L-Phenylalanine => L-Phenylalanyl-tRNA(Phe). ATP + L-Phenylalanine + tRNA(Phe) <=> AMP + Diphosphate + L-Phenylalanyl-tRNA(Phe) (R03660, EC 6.1.1.20). Catalysed by phenylalanyl-tRNA synthetase alpha chain: D0A34_05680; phenylalanyl-tRNA synthetase beta chain: D0A34_01785.
  L-Proline => L-Prolyl-tRNA(Pro). ATP + L-Proline + tRNA(Pro) <=> AMP + Diphosphate + L-Prolyl-tRNA(Pro) (R03661, EC 6.1.1.15). Catalysed by prolyl-tRNA synthetase: proS (D0A34_01480).
  L-Serine => L-Seryl-tRNA(Ser). ATP + L-Serine + tRNA(Ser) <=> AMP + Diphosphate + L-Seryl-tRNA(Ser) (R03662, EC 6.1.1.11). Catalysed by seryl-tRNA synthetase: D0A34_22000.
  L-Threonine => L-Threonyl-tRNA(Thr). ATP + L-Threonine + tRNA(Thr) <=> AMP + Diphosphate + L-Threonyl-tRNA(Thr) (R03663, EC 6.1.1.3). Catalysed by threonyl-tRNA synthetase: D0A34_24780.
  L-Tryptophan => L-Tryptophanyl-tRNA(Trp). ATP + L-Tryptophan + tRNA(Trp) <=> AMP + Diphosphate + L-Tryptophanyl-tRNA(Trp) (R03664, EC 6.1.1.2). Catalysed by tryptophanyl-tRNA synthetase: trpS (D0A34_02530).
  L-Valine => L-Valyl-tRNA(Val). ATP + L-Valine + tRNA(Val) <=> AMP + Diphosphate + L-Valyl-tRNA(Val) (R03665, EC 6.1.1.9). Catalysed by valyl-tRNA synthetase: D0A34_24670.
  L-Aspartate => L-Aspartyl-tRNA(Asp). tRNA(Asp) + L-Aspartate + ATP <=> L-Aspartyl-tRNA(Asp) + Diphosphate + AMP (R05577, EC 6.1.1.12). Catalysed by aspartyl-tRNA synthetase: D0A34_04040.
  L-Glutamate => L-Glutamyl-tRNA(Glu). tRNA(Glu) + L-Glutamate + ATP <=> L-Glutamyl-tRNA(Glu) + Diphosphate + AMP (R05578, EC 6.1.1.17). Catalysed by glutamyl-tRNA synthetase: D0A34_23260.
  L-Serine => L-Seryl-tRNA(Sec). ATP + L-Serine + tRNA(Sec) <=> AMP + Diphosphate + L-Seryl-tRNA(Sec) (R08218, EC 6.1.1.11). Catalysed by seryl-tRNA synthetase: D0A34_22000.

Other genes on the map
  D0A34_08660: tRNA-Ala [K14218]
  D0A34_12370: tRNA-Ala [K14218]
  D0A34_20960: tRNA-Ala [K14218]
  D0A34_00475: tRNA-Ala [K14218]
  D0A34_00610: tRNA-Ala [K14218]
  D0A34_20525: tRNA-Ala [K14218]
  D0A34_22795: tRNA-Arg [K14219]
  D0A34_23290: tRNA-Asp [K14221]
  D0A34_12090: tRNA-Cys [K14222]
  D0A34_27375: tRNA-Glu [K14224]
  D0A34_01065: tRNA-Gly [K14225]
  D0A34_00745: tRNA-Gly [K14225]
  D0A34_19615: tRNA-His [K14226]
  D0A34_00480: tRNA-Ile [K14227]
  D0A34_00615: tRNA-Ile [K14227]
  D0A34_20520: tRNA-Ile [K14227]
  D0A34_18905: tRNA-Leu [K14228]
  D0A34_20370: tRNA-Leu [K14228]
  D0A34_10365: tRNA-Leu [K14228]
  D0A34_02365: tRNA-Met [K14230]
  D0A34_02370: tRNA-Met [K14230]
  D0A34_24870: tRNA-Phe [K14231]
  D0A34_08985: tRNA-Pro [K14232]
  D0A34_21805: tRNA-Pro [K14232]
  D0A34_10120: tRNA-Pro [K14232]
  D0A34_20995: tRNA-Thr [K14234]
  D0A34_07940: tRNA-Trp [K14235]
  D0A34_00725: tRNA-Tyr [K14236]
  D0A34_16565: tRNA-Val [K14237]
